Organism: Citrus clementina. PlantSEED functional roles with their genes and reactions; genes were assigned by protein similarity to curated Arabidopsis enzymes.

Cholinephosphate cytidylyltransferase (EC 2.7.7.15)
  genes: Ciclev10016157m, Ciclev10012223m
  CTP + H+ + Phosphocholine <=> PPi + CDPcholine
Diacylglycerol cholinephosphotransferase (EC 2.7.8.2)
  genes: Ciclev10031785m
  CDPcholine + 1,2-Diacyl-sn-glycerol <=> CMP + H+ + Lecithin
Phospholipase D (EC 3.1.4.4)
  genes: Ciclev10024917m, Ciclev10010712m, Ciclev10018583m, Ciclev10018726m, Ciclev10003162m, Ciclev10000269m, Ciclev10024876m, Ciclev10004210m, Ciclev10000089m, Ciclev10024940m
  H2O + Lecithin <=> H+ + Choline + L-PHOSPHATIDATE
Phosphoethanolamine N-methyltransferase (EC 2.1.1.103)
  genes: Ciclev10010749m
  S-Adenosyl-L-methionine + Phosphoethanolamine <=> S-Adenosyl-homocysteine + H+ + N-Methylethanolamine phosphate
  S-Adenosyl-homocysteine + H+ + Phosphocholine => S-Adenosyl-L-methionine + Phosphodimethylethanolamine
  S-Adenosyl-L-methionine + N-Methylethanolamine phosphate <=> S-Adenosyl-homocysteine + H+ + Phosphodimethylethanolamine
L-Serine decarboxylase (EC 4.1.1.-)
  genes: Ciclev10000775m
  L-Serine + H+ => CO2 + Aminoethanol
Ethanolamine kinase (EC 2.7.1.82)
  genes: Ciclev10008632m
  ATP + Aminoethanol <=> ADP + H+ + Phosphoethanolamine

PlantSEED subsystem: Choline biosynthesis.
Class: Lipids
MetaCyc pathways covered: choline biosynthesis I; choline biosynthesis II; choline biosynthesis III